Phosphate and sulfur in Nocardia lijiangensis NBRC 108240
Subsystem of EMBL GEMs Nocardia lijiangensis NBRC 108240, a genome-scale metabolic model of Nocardia lijiangensis NBRC 108240. It holds 8 reactions and 2 genes.
The model file names no subsystems; reactions are grouped by the subsystem or pathway that their identifiers have in BiGG, VMH, KEGG or MetaCyc, so a group may be only a fragment of its pathway.

reaction | equation | compartment | EC | gene rule | PMID
FMN dependent monooxygenase  ethanesulfonate | O2 + Ethanesulfonate + Flavin mononucleotide reduced => Acetaldehyde + FMN + H+ + H2O + Sulfite | cytosol | - | WP_067836785.1 | -
Sulfite reductase  NADPH2 | 4 H+ + 3 NADPH + Sulfite => 3 H2O + Hydrogen sulfide + 3 NADP+ | cytosol | 1.8.1.2 | WP_067835673.1 | -
FmnRD dependent monooxygenase  methanesulfonate | Methanesulfonate + O2 + Flavin mononucleotide reduced => Formaldehyde + FMN + H+ + H2O + Sulfite | cytosol | - | WP_067836785.1 | -
FMN dependent monooxygenase  butanesulfonate | O2 + Butanesulfonate + Flavin mononucleotide reduced => Butanal + FMN + H+ + H2O + Sulfite | cytosol | - | WP_067836785.1 | -
FMN dependent monooxygenase  hexanesulfonate | O2 + Flavin mononucleotide reduced + Hexanesulfonate => FMN + H+ + H2O + Sulfite + Hexanal | cytosol | - | WP_067836785.1 | -
FMN dependent monooxygenase  taurine | O2 + Taurine + Flavin mononucleotide reduced => FMN + H+ + H2O + Sulfite + Aminoacetaldehyde | cytosol | - | WP_067836785.1 | -
FMN dependent monooxygenase  sulfoacetate | O2 + Flavin mononucleotide reduced + Sulfoacetate => FMN + Glyoxylate + H+ + H2O + Sulfite | cytosol | - | WP_067836785.1 | -
FMN dependent monooxygenase  isethionate | O2 + Flavin mononucleotide reduced + Isethionate => FMN + Glycolaldehyde + H+ + H2O + Sulfite | cytosol | - | WP_067836785.1 | -

Genes: WP_067836785.1, WP_067835673.1